Regulon: AA13G00126 targets
Species: Aethionema arabicum
Database: PlantRegMap
Method: promoter motif matches that lie in conserved elements or pass the FunTFBS conservation filter

Targets with a functional binding site (FunTFBS) (10):
AA38G00036 AA6G00250 AA973G00002 AA32G00467 AA15G00016 AA65G00113 AA40G00588 AA134G00005 AA255G00001 AA102G00086

Targets with a motif in a conserved element (81):
AA19G00373, AA44G00510, AA4G00036, AA282G00002, AA105G00027, AA62G00073, AA70G00013, AA33G00320, AA21G00481, AA53G00280, AA30G00375, AA26G00026, AA19G00169, AA26G00302, AA61G00177, AA40G00538, AA46G00173, AA97G00032, AA27G00006, AA65G00099, AA14G00068, AA11G00102, AA8G00064, AA61G00278, AA53G00612,
AA102G00030, AA53G00222, AA29G00321, AA26G00335, AA53G01334, AA65G00212, AA96G00022, AA4G00168, AA31G00378, AA57G00040, AA61G00313, AA65G00125, AA539G00001, AA44G00670, AA55G00026, AA53G00649, AA32G01120, AA119G00020, AA30G00282, AA93G00103, AA12G00011, AA26G00583, AA18G00047, AA30G00178, AA27G00216,
AA9G00129, AA13G00102, AA10G00066, AA32G00131, AA12G00038, AA46G00175, AA61G00571, AA44G00691, AA911G00001, AA32G00083, AA19G00138, AA6G00235, AA53G00456, AA10G00309, AA54G00416, AA17G00126, AA32G00082, AA96G00131, AA47G00030, AA18G00084, AA341G00006, AA43G00115, AA31G00431, AA61G00594, AA26G00307,
AA44G00470, AA25G00068, AA53G00001, AA341G00007, AA54G00402, AA9G00014
